Peptidoglycan biosynthesis in Altererythrobacter ishigakiensis

Class: Cell wall biogenesis. Proteins placed by automatic annotation (unreviewed entries).

Member: D-alanine--D-alanine ligase (EC 6.3.2.4). Genes: ddl (JN10_1127, A0A562UV15)
  2 D-alanine + ATP = D-alanyl-D-alanine + ADP + phosphate + H(+) [RHEA:11224]
Member: UDP-N-acetylmuramate dehydrogenase (EC 1.3.1.98). Genes: murB (JN10_1126, A0A562UV54)
  UDP-N-acetyl-alpha-D-muramate + NADP(+) = UDP-N-acetyl-3-O-(1-carboxyvinyl)-alpha-D-glucosamine + NADPH + H(+) [RHEA:12248]
Member: UDP-N-acetylmuramoyl-L-alanine--D-glutamate ligase (EC 6.3.2.9). Genes: murD (JN10_1122, A0A562UV71)
  UDP-N-acetyl-alpha-D-muramoyl-L-alanine + D-glutamate + ATP = UDP-N-acetyl-alpha-D-muramoyl-L-alanyl-D-glutamate + ADP + phosphate + H(+) [RHEA:16429]
Member: UDP-N-acetylglucosamine 1-carboxyvinyltransferase (EC 2.5.1.7). Genes: murA (JN10_0445, A0A562UTA6)
  phosphoenolpyruvate + UDP-N-acetyl-alpha-D-glucosamine = UDP-N-acetyl-3-O-(1-carboxyvinyl)-alpha-D-glucosamine + phosphate [RHEA:18681]
Member: UDP-N-acetylmuramate--L-alanine ligase (EC 6.3.2.8). Genes: murC (JN10_1125, A0A562UV40)
  UDP-N-acetyl-alpha-D-muramate + L-alanine + ATP = UDP-N-acetyl-alpha-D-muramoyl-L-alanine + ADP + phosphate + H(+) [RHEA:23372]
Member: UDP-N-acetylmuramoyl-L-alanyl-D-glutamate--2,6-diaminopimelate ligase (EC 6.3.2.13). Genes: murE (JN10_1119, A0A562UV23)
  UDP-N-acetyl-alpha-D-muramoyl-L-alanyl-D-glutamate + meso-2,6-diaminopimelate + ATP = UDP-N-acetyl-alpha-D-muramoyl-L-alanyl-gamma-D-glutamyl-meso-2,6-diaminopimelate + ADP + phosphate + H(+) [RHEA:23676]
Member: peptidoglycan glycosyltransferase (EC 2.4.99.28). Genes: JN10_0899 (A0A562UUG0), mtgA (JN10_1010, A0A562UUZ4), JN10_1267 (A0A562UVN3), mrdB (JN10_1640, A0A562UWL0), JN10_1811 (A0A562UX01)
  [GlcNAc-(1->4)-Mur2Ac(oyl-L-Ala-gamma-D-Glu-L-Lys-D-Ala-D-Ala)](n)-di-trans,octa-cis-undecaprenyl diphosphate + beta-D-GlcNAc-(1->4)-Mur2Ac(oyl-L-Ala-gamma-D-Glu-L-Lys-D-Ala-D-Ala)-di-trans,octa-cis-undecaprenyl diphosphate = [GlcNAc-(1->4)-Mur2Ac(oyl-L-Ala-gamma-D-Glu-L-Lys-D-Ala-D-Ala)](n+1)-di-trans,octa-cis-undecaprenyl diphosphate + di-trans,octa-cis-undecaprenyl diphosphate + H(+) [RHEA:23708]
Member: UDP-N-acetylmuramoyl-tripeptide--D-alanyl-D-alanine ligase (EC 6.3.2.10). Genes: murF (JN10_1120, A0A562UV50)
  D-alanyl-D-alanine + UDP-N-acetyl-alpha-D-muramoyl-L-alanyl-gamma-D-glutamyl-meso-2,6-diaminopimelate + ATP = UDP-N-acetyl-alpha-D-muramoyl-L-alanyl-gamma-D-glutamyl-meso-2,6-diaminopimeloyl-D-alanyl-D-alanine + ADP + phosphate + H(+) [RHEA:28374]
Member: phospho-N-acetylmuramoyl-pentapeptide-transferase (EC 2.7.8.13). Genes: mraY (JN10_1121, A0A562UV31)
  UDP-N-acetyl-alpha-D-muramoyl-L-alanyl-gamma-D-glutamyl-meso-2,6-diaminopimeloyl-D-alanyl-D-alanine + di-trans,octa-cis-undecaprenyl phosphate = di-trans,octa-cis-undecaprenyl diphospho-N-acetyl-alpha-D-muramoyl-L-alanyl-D-glutamyl-meso-2,6-diaminopimeloyl-D-alanyl-D-alanine + UMP [RHEA:28386]
Member: undecaprenyldiphospho-muramoylpentapeptide beta-N-acetylglucosaminyltransferase (EC 2.4.1.227). Genes: murG (JN10_1124, A0A562UV41)
  di-trans,octa-cis-undecaprenyl diphospho-N-acetyl-alpha-D-muramoyl-L-alanyl-D-glutamyl-meso-2,6-diaminopimeloyl-D-alanyl-D-alanine + UDP-N-acetyl-alpha-D-glucosamine = di-trans,octa-cis-undecaprenyl diphospho-[N-acetyl-alpha-D-glucosaminyl-(1->4)]-N-acetyl-alpha-D-muramoyl-L-alanyl-D-glutamyl-meso-2,6-diaminopimeloyl-D-alanyl-D-alanine + UDP + H(+) [RHEA:31227]
Other members. Genes: murJ (JN10_0753, A0A562UU36), JN10_0772 (A0A562UUB6), JN10_1711 (A0A562UWT7)
